# beta-Lactam resistance - Halioxenophilus aromaticivorans
KEGG pathway haro01501
Organism: Halioxenophilus aromaticivorans (Prokaryotes > Bacteria > other Gammaproteobacteria > Halioxenophilus)
Derived from the reference map by orthology, which does not show that the pathway is active here.
Only part of this genome's gene assignments is listed here.
Class: Human Diseases > Drug resistance: antimicrobial

[Interactions and regulation (reference wiring, genes placed by orthology)]
Key: -> activation, -| inhibition, => induced expression, =| repressed expression, --- binding, -+- dissociation, ..> indirect effect, -/- lost interaction, ... state change.
Colistin (INN)/Polymyxin B (INN) -> R50071_32750 [parS] (indirect effect)
beta-Lactam antibiotics -| mrdA; ftsI; the complex of mexB group (mexB, R50071_10180 [acrB], R50071_12020 [acrB], R50071_31160 [acrB], R50071_42320 [acrB]) + acrA group (acrA, R50071_10190 [acrA], R50071_12010 [acrA], R50071_31170 [acrA], R50071_35490 [acrA]) + opmH group (opmH, R50071_08300 [oprM], R50071_29050 [oprM], R50071_35470 [oprM], R50071_36420 [oprM])
beta-Lactam antibiotics -> R50071_16030 [ampG]; oppB group (oppB, R50071_06670 [oppA], R50071_06650 [oppC], R50071_06640 [oppF]) (indirect effect)
oppB group -> nagZ (indirect effect)
R50071_16030 [ampG] -> nagZ (indirect effect)

[Genes]
nagZ (R50071_21900): beta-N-acetylhexosaminidase [K01207; EC 3.2.1.52]
R50071_10190: efflux RND transporter periplasmic adaptor subunit [K03585]
R50071_12010: efflux RND transporter periplasmic adaptor subunit [K03585]
R50071_31170: efflux RND transporter periplasmic adaptor subunit [K03585]
R50071_35490: efflux RND transporter periplasmic adaptor subunit [K03585]
acrA (R50071_42310): (GenBank) multidrug efflux RND transporter periplasmic adaptor subunit AcrA [K03585]
ftsI (R50071_14270): cell division protein FtsI (penicillin-binding protein 3) [K03587; EC 3.4.16.4]
mrdA (R50071_06470): penicillin-binding protein 2 [K05515; EC 3.4.16.4]
R50071_16030: MFS transporter [K08218]
R50071_06640: ABC transporter ATP-binding protein [K10823]
opmH (R50071_42950): (GenBank) efflux transporter outer membrane subunit OpmH [K12340]
R50071_06670: ABC transporter substrate-binding protein [K15580]
oppB (R50071_06660): (GenBank) oligopeptide ABC transporter permease OppB [K15581]
R50071_06650: ABC transporter permease subunit [K15582]
R50071_32750: ATP-binding protein [K18072; EC 2.7.13.3]
R50071_10180: efflux RND transporter permease subunit [K18138]
R50071_12020: efflux RND transporter permease subunit [K18138]
R50071_31160: efflux RND transporter permease subunit [K18138]
mexB (R50071_35480): (GenBank) multidrug efflux RND transporter permease subunit MexB [K18138]
R50071_42320: efflux RND transporter permease subunit [K18138]
R50071_08300: AdeC\/AdeK\/OprM family multidrug efflux complex outer membrane factor [K18139]
R50071_29050: efflux transporter outer membrane subunit [K18139]
R50071_35470: AdeC\/AdeK\/OprM family multidrug efflux complex outer membrane factor [K18139]
R50071_36420: efflux transporter outer membrane subunit [K18139]
